Organism: Sequoiadendron giganteum
Source: MapMan bin assignment (PLAZA 5.0)

Genes assigned to this bin (2):
- SEGI_02282
- SEGI_19625

MapMan bin: Lipid metabolism > fatty acid biosynthesis > citrate shuttle > cytosolic NAD-dependent malate dehydrogenase
Identifier: 5.1.1.3
Parent bin: Lipid metabolism > fatty acid biosynthesis > citrate shuttle
